A KEGG organism pathway
Organism: Mycobacterium cookii (Prokaryotes > Bacteria > Actinomycetota > Mycobacterium)
The steps and any description are KEGG's general ones. This genome's genes are matched to them by orthology.

[Reaction sequence 1]
1) alpha-D-Glucose => alpha-D-Glucose 6-phosphate. ATP + alpha-D-Glucose <=> ADP + alpha-D-Glucose 6-phosphate (R01786, EC 2.7.1.2). Catalysed by glucokinase: MCOO_41430. Alternatively: Polyphosphate + alpha-D-Glucose <=> Polyphosphate + alpha-D-Glucose 6-phosphate (R02189, EC 2.7.1.63). Catalysed by polyphosphate glucokinase: ppgK (MCOO_02480).
2) alpha-D-Glucose 6-phosphate <=> D-Fructose 6-phosphate (R13199, EC 5.3.1.9). Catalysed by glucose-6-phosphate isomerase: pgi (MCOO_22610).
3) D-Fructose 6-phosphate => D-Fructose 1,6-bisphosphate. ATP + D-Fructose 6-phosphate <=> ADP + D-Fructose 1,6-bisphosphate (R00756, EC 2.7.1.11). Catalysed by 6-phosphofructokinase 2: pfkB (MCOO_35550); ATP-dependent phosphofructokinase / diphosphate-dependent phosphofructokinase: pfkA (MCOO_49270).
4) D-Fructose 1,6-bisphosphate <=> Glycerone phosphate + D-Glyceraldehyde 3-phosphate (R01068, EC 4.1.2.13). Catalysed by fructose-bisphosphate aldolase, class I: MCOO_47950; fructose-bisphosphate aldolase, class II: fba (MCOO_37490).
5) Glycerone phosphate <=> D-Glyceraldehyde 3-phosphate. D-Glyceraldehyde 3-phosphate <=> Glycerone phosphate (R01015, EC 5.3.1.1). Catalysed by triosephosphate isomerase (TIM): tpiA (MCOO_04810).
6) D-Glyceraldehyde 3-phosphate <=> 3-Phospho-D-glyceroyl phosphate. D-Glyceraldehyde 3-phosphate + Orthophosphate + NAD+ <=> 3-Phospho-D-glyceroyl phosphate + NADH + H+ (R01061, EC 1.2.1.12). Catalysed by glyceraldehyde 3-phosphate dehydrogenase (phosphorylating): gapA (MCOO_04790), MCOO_35520.
7) 3-Phospho-D-glyceroyl phosphate <=> 3-Phospho-D-glycerate. ATP + 3-Phospho-D-glycerate <=> ADP + 3-Phospho-D-glyceroyl phosphate (R01512, EC 2.7.2.3). Catalysed by phosphoglycerate kinase: pgk (MCOO_04800).
8) 3-Phospho-D-glycerate <=> 2-Phospho-D-glycerate. 2-Phospho-D-glycerate <=> 3-Phospho-D-glycerate (R01518, EC 5.4.2.11). Catalysed by 2,3-bisphosphoglycerate-dependent phosphoglycerate mutase: gpmA (MCOO_39310).
9) 2-Phospho-D-glycerate <=> Phosphoenolpyruvate. 2-Phospho-D-glycerate <=> Phosphoenolpyruvate + H2O (R00658, EC 4.2.1.11). Catalysed by enolase 1/2/3: eno_1 (MCOO_21090), eno_2 (MCOO_47560).
10) Phosphoenolpyruvate => Pyruvate. ATP + Pyruvate <=> ADP + Phosphoenolpyruvate (R00200, EC 2.7.1.40). Catalysed by pyruvate kinase: pykA (MCOO_06250), MCOO_11040.

[Reaction sequence 2]
1) Oxaloacetate => Phosphoenolpyruvate. GTP + Oxaloacetate <=> GDP + Phosphoenolpyruvate + CO2 (R00431, EC 4.1.1.32). Catalysed by phosphoenolpyruvate carboxykinase (GTP): pckG (MCOO_35300). Alternatively: ITP + Oxaloacetate <=> IDP + Phosphoenolpyruvate + CO2 (R00726, EC 4.1.1.32). Catalysed by phosphoenolpyruvate carboxykinase (GTP): pckG.
2) Phosphoenolpyruvate <=> 2-Phospho-D-glycerate. Reaction R00658 (eno_1, eno_2), as in step 9 of reaction sequence 1.
3) 2-Phospho-D-glycerate <=> 3-Phospho-D-glycerate. Reaction R01518 (gpmA), as in step 8 of reaction sequence 1.
4) 3-Phospho-D-glycerate <=> 3-Phospho-D-glyceroyl phosphate. Reaction R01512 (pgk), as in step 7 of reaction sequence 1.
5) 3-Phospho-D-glyceroyl phosphate <=> D-Glyceraldehyde 3-phosphate. Reaction R01061 (gapA, MCOO_35520), as in step 6 of reaction sequence 1.
6) D-Glyceraldehyde 3-phosphate <=> Glycerone phosphate. Reaction R01015 (tpiA), as in step 5 of reaction sequence 1.
7) Glycerone phosphate + D-Glyceraldehyde 3-phosphate <=> D-Fructose 1,6-bisphosphate. Reaction R01068 (MCOO_47950, fba), as in step 4 of reaction sequence 1.
8) D-Fructose 1,6-bisphosphate => D-Fructose 6-phosphate. D-Fructose 1,6-bisphosphate + H2O <=> D-Fructose 6-phosphate + Orthophosphate (R00762, EC 3.1.3.11). Catalysed by fructose-1,6-bisphosphatase II: glpX (MCOO_20420).

[Reaction sequence 3]
1) Pyruvate + Thiamin diphosphate => 2-(alpha-Hydroxyethyl)thiamine diphosphate. Pyruvate + Thiamin diphosphate <=> 2-(alpha-Hydroxyethyl)thiamine diphosphate + CO2 (R00014, EC 1.2.4.1, 4.1.1.1). Catalysed by pyruvate dehydrogenase E1 component: aceE (MCOO_12780); pyruvate decarboxylase: MCOO_01670.
2) 2-(alpha-Hydroxyethyl)thiamine diphosphate + Enzyme N6-(lipoyl)lysine <=> [Dihydrolipoyllysine-residue acetyltransferase] S-acetyldihydrolipoyllysine + Thiamin diphosphate (R03270, EC 1.2.4.1). Catalysed by pyruvate dehydrogenase E1 component: aceE.
3) [Dihydrolipoyllysine-residue acetyltransferase] S-acetyldihydrolipoyllysine <=> Acetyl-CoA + Enzyme N6-(dihydrolipoyl)lysine. Acetyl-CoA + Enzyme N6-(dihydrolipoyl)lysine <=> CoA + [Dihydrolipoyllysine-residue acetyltransferase] S-acetyldihydrolipoyllysine (R02569, EC 2.3.1.12). Catalysed by pyruvate dehydrogenase E2 component (dihydrolipoyllysine-residue acetyltransferase): MCOO_12300.
  Alternative to steps 1-3: Pyruvate => Acetyl-CoA. Pyruvate + CoA + NAD+ <=> Acetyl-CoA + CO2 + NADH + H+ (R00209, EC 1.2.1.104). Catalysed by pyruvate dehydrogenase E1 component: aceE; dihydrolipoyl dehydrogenase: lpdC (MCOO_39000); pyruvate dehydrogenase E2 component (dihydrolipoyllysine-residue acetyltransferase): MCOO_12300. Alternatively: 2 Reduced ferredoxin + Acetyl-CoA + CO2 + 2 H+ <=> 2 Oxidized ferredoxin + Pyruvate + CoA (R01196, EC 1.2.7.1, 1.2.7.11). Catalysed by 2-oxoglutarate/2-oxoacid ferredoxin oxidoreductase subunit alpha: MCOO_15250; 2-oxoglutarate/2-oxoacid ferredoxin oxidoreductase subunit beta: korB (MCOO_15240); pyruvate-ferredoxin/flavodoxin oxidoreductase: nifJ-1 (MCOO_35600). Alternatively: Pyruvate + CoA + Oxidized flavodoxin <=> Acetyl-CoA + CO2 + Reduced flavodoxin (R10866, EC 1.2.8.1). Catalysed by pyruvate-ferredoxin/flavodoxin oxidoreductase: nifJ-1.
4) Enzyme N6-(dihydrolipoyl)lysine <=> Enzyme N6-(lipoyl)lysine. Enzyme N6-(dihydrolipoyl)lysine + NAD+ <=> Enzyme N6-(lipoyl)lysine + NADH + H+ (R07618, EC 1.8.1.4). Catalysed by dihydrolipoyl dehydrogenase: lpdC.

[Further reactions]
  alpha-D-Glucose <=> beta-D-Glucose (R01602, EC 5.1.3.3). Catalysed by aldose 1-epimerase: MCOO_37310.
  beta-D-Glucose => beta-D-Glucose 6-phosphate. ATP + beta-D-Glucose <=> ADP + beta-D-Glucose 6-phosphate (R01600, EC 2.7.1.2). Catalysed by glucokinase: MCOO_41430.
  beta-D-Glucose => beta-D-Glucose 6-phosphate. Polyphosphate + beta-D-Glucose <=> Polyphosphate + beta-D-Glucose 6-phosphate (R02187, EC 2.7.1.63). Catalysed by polyphosphate glucokinase: ppgK.
  alpha-D-Glucose 6-phosphate <=> beta-D-Glucose 6-phosphate (R02739, EC 5.3.1.9). Catalysed by glucose-6-phosphate isomerase: pgi.
  alpha-D-Glucose 6-phosphate <=> beta-D-Fructose 6-phosphate (R02740, EC 5.3.1.9). Catalysed by glucose-6-phosphate isomerase: pgi.
  D-Fructose 6-phosphate <=> D-Fructose 1,6-bisphosphate. Diphosphate + D-Fructose 6-phosphate <=> Orthophosphate + D-Fructose 1,6-bisphosphate (R00764, EC 2.7.1.90). Catalysed by ATP-dependent phosphofructokinase / diphosphate-dependent phosphofructokinase: pfkA.
  Pyruvate <=> Phosphoenolpyruvate. ATP + Pyruvate + H2O <=> AMP + Phosphoenolpyruvate + Orthophosphate (R00199, EC 2.7.9.2). Catalysed by pyruvate, water dikinase: ppsA_2 (MCOO_35570).
  Pyruvate <=> Phosphoenolpyruvate. ATP + Pyruvate + Orthophosphate <=> AMP + Phosphoenolpyruvate + Diphosphate (R00206, EC 2.7.9.1). Catalysed by pyruvate, orthophosphate dikinase: ppdK (MCOO_20000).
  Acetate => Acetyl-CoA. ATP + Acetate + CoA <=> AMP + Diphosphate + Acetyl-CoA (R00235, EC 6.2.1.1). Catalysed by acetyl-CoA synthetase: acsA (MCOO_28210).
  2-(alpha-Hydroxyethyl)thiamine diphosphate => Acetaldehyde. Acetaldehyde + Thiamin diphosphate <=> 2-(alpha-Hydroxyethyl)thiamine diphosphate (R00755, EC 4.1.1.1). Catalysed by pyruvate decarboxylase: MCOO_01670.
  Acetaldehyde <=> Acetate. Acetaldehyde + NAD+ + H2O <=> Acetate + NADH + H+ (R00710, EC 1.2.1.3). Catalysed by aldehyde dehydrogenase (NAD+): MCOO_07400, MCOO_15890, MCOO_16910, aldA_1 (MCOO_19050), aldA_2 (MCOO_25690), MCOO_33510, MCOO_33900, MCOO_34510, MCOO_35820.
  Acetaldehyde <=> Acetate. Acetaldehyde + NADP+ + H2O <=> Acetate + NADPH + H+ (R00711, EC 1.2.1.-). Catalysed by aldehyde dehydrogenase: MCOO_38950.
  Ethanol <=> Acetaldehyde. Ethanol + NADP+ <=> Acetaldehyde + NADPH + H+ (R00746, EC 1.1.1.2). Catalysed by alcohol dehydrogenase (NADP+): adhC (MCOO_48620).
  Ethanol <=> Acetaldehyde. Ethanol + NAD+ <=> Acetaldehyde + NADH + H+ (R00754, EC 1.1.1.1). Catalysed by S-(hydroxymethyl)glutathione dehydrogenase / alcohol dehydrogenase: MCOO_25760; alcohol dehydrogenase, propanol-preferring: adhA (MCOO_09190).
  D-Glucose 1-phosphate <=> alpha-D-Glucose 6-phosphate (R00959, EC 5.4.2.2). Catalysed by phosphoglucomutase: pgmA (MCOO_48140).

Name of this pathway: Glycolysis / Gluconeogenesis - Mycobacterium cookii
KEGG pathway mcoo00010
Class: Metabolism > Carbohydrate metabolism

[Modules complete in this genome]
  Glycolysis, core module involving three-carbon compounds (M00002)
  Gluconeogenesis, oxaloacetate => fructose-6P (M00003)
  Glycolysis (Embden-Meyerhof pathway), glucose => pyruvate (M00001)
  Pyruvate oxidation, pyruvate => acetyl-CoA (M00307)
